[NiFe] hydrogenase maturation in Rhodopila globiformis

Class: Protein modification. Proteins placed by automatic annotation (unreviewed entries).

Member. Genes: CCS01_02035 (A0A2S6NND7)
  C-terminal L-cysteinyl-[HypE protein] + carbamoyl phosphate + ATP + H2O = C-terminal S-carboxamide-L-cysteinyl-[HypE protein] + AMP + phosphate + diphosphate + H(+) [RHEA:55636]
